Carbohydrate-active enzymes of one genome, by CAZy family (locus or protein name [GenBank protein]).
Glycoside Hydrolases (GH) in 19 proteins; GlycosylTransferases (GT) in 34 proteins; Carbohydrate Esterases (CE) in 3 proteins; Carbohydrate-Binding Modules (CBM) in 4 proteins

GH3 (1): DelCs14_1359 [AEF88391.1]
GH23 (5): DelCs14_1528 [AEF88560.1]; DelCs14_1897 [AEF88917.1]; DelCs14_5258 [AEF92228.1]; DelCs14_1953 [AEF88973.1]; DelCs14_1130 [AEF88162.1]
GH24 (2): DelCs14_4064 [AEF91047.1]; DelCs14_4374 [AEF91353.1]
GH73 (1): DelCs14_0563 [AEF87602.1]
GH102 (1): DelCs14_5688 [AEF92658.1]
GH103 (2): DelCs14_4274 [AEF91253.1]; DelCs14_4670 [AEF91644.1]
GH166+CE21 (1): DelCs14_1068 [AEF88103.1]
GHnc (4): DelCs14_1700 [AEF88729.1]; DelCs14_2714 [AEF89726.1]; DelCs14_3246 [AEF90246.1]; DelCs14_3382 [AEF90374.1]
GT2 (6): DelCs14_5195 [AEF92165.1]; DelCs14_0505 [AEF87545.1]; DelCs14_0329 [AEF87370.1]; DelCs14_0550 [AEF87589.1]; DelCs14_0660 [AEF87698.1]; DelCs14_0719 [AEF87755.1]
GT2+GT4 (1): DelCs14_5196 [AEF92166.1]
GT4 (5): DelCs14_0328 [AEF87369.1]; DelCs14_1073 [AEF88108.1]; DelCs14_1007 [AEF88043.1]; DelCs14_4629 [AEF91605.1]; DelCs14_1006 [AEF88042.1]
GT4+GT2 (2): DelCs14_1004 [AEF88040.1]; DelCs14_1008 [AEF88044.1]
GT9 (1): DelCs14_2424 [AEF89438.1]
GT19 (1): DelCs14_1916 [AEF88936.1]
GT20 (1): DelCs14_0723 [AEF87759.1]
GT28 (1): DelCs14_5061 [AEF92032.1]
GT30 (1): DelCs14_2836 [AEF89848.1]
GT41 (1): DelCs14_0551 [AEF87590.1]
GT51 (5): DelCs14_5640 [AEF92610.1]; DelCs14_5052 [AEF92023.1]; DelCs14_1033 [AEF88068.1]; DelCs14_1313 [AEF88345.1]; DelCs14_3119 [AEF90122.1]
GT84+GH189+GH94 (1): DelCs14_2450 [AEF89463.1]
GT104 (1): DelCs14_3860 [AEF90848.1]
GT119 (2): DelCs14_5062 [AEF92033.1]; DelCs14_5047 [AEF92018.1]
GT121 (1): DelCs14_0327 [AEF87368.1]
GTnc (1): DelCs14_5663 [AEF92633.1]
CE4 (1): DelCs14_4574 [AEF91553.1]
CE11 (1): DelCs14_5055 [AEF92026.1]
CBM13 (1): DelCs14_3047 [AEF90051.1]
CBM50 (3): DelCs14_1588 [AEF88620.1]; DelCs14_5220 [AEF92190.1]; DelCs14_5697 [AEF92667.1]

Name of this entry: Delftia sp. Cs1-4.